Protein glycosylation in Rhodococcus gordoniae

Class: Protein modification. Proteins placed by automatic annotation (unreviewed entries).

Other members. Genes: NCTC13296_03838 (A0A379M499)
